One subsystem of AGORA2 Capnocytophaga leadbetteri DSM 22902, a genome-scale metabolic model of Capnocytophaga leadbetteri DSM 22902, version 2.01: 6 reactions and 6 genes.

- 5-Deoxyadenosine + H2O => 5-deoxyribose + Adenine in the cytosol. 5-deoxyadenosine nuclosidase, no gene assigned.
- L-arginine + H+ => agmatinium(2+) + CO2 in the cytosol. arginine decarboxylase (EC 4.1.1.19), encoded by C8P65_RS11295.
- agmatinium(2+) + H2O => Putrescine + Urea in the cytosol. agmatinase (EC 3.5.3.11), encoded by speB [C8P65_RS10365].
- 2-Oxoglutarate + erythro-4-hydroxy-L-glutamate(1-) => 4-hydroxy-2-oxoglutarate(2-) + L-glutamate in the cytosol. L-Erythro-4-Hydroxyglutamate:2-Oxoglutarate Aminotransferase (EC 2.6.1.1), encoded by C8P65_RS02910 or C8P65_RS10395.
- 5-Methylthioadenosine + H2O => 5-Methylthio-D-ribose + Adenine in the cytosol. methylthioadenosine nucleosidase (EC 3.2.2.16), encoded by C8P65_RS03790 and C8P65_RS03790.
- 2-Oxoglutarate + Ornithine => L-Glutamate 5-semialdehyde + L-glutamate in the cytosol. ornithine transaminase (EC 2.6.1.13), encoded by rocD [C8P65_RS10290].

Subsystem: Arginine and proline metabolism